# Protein biosynthesis > cytosolic ribosome > large subunit (LSU) > LSU proteome component > RPL35a component

Organism: Ostreococcus lucimarinus
Source: MapMan bin assignment (Mercator4 X4, Ensembl Plants 39)

Genes assigned to this bin (1):
- RPL35a (Ribosomal protein L35a, component of cytosolic 80S ribosome and 60S large subunit)

Identifier: 17.1.1.1.36
Parent bin: Protein biosynthesis > cytosolic ribosome > large subunit (LSU) > LSU proteome component
